S-adenosyl-L-methionine biosynthesis in Chloroflexus aggregans DSM 9485

Class: Amino-acid biosynthesis. Proteins placed by automatic annotation (unreviewed entries).

Sub-pathway: S-adenosyl-L-methionine from L-methionine
Step 1 of 1: methionine adenosyltransferase (EC 2.5.1.6). Genes: metK (Cagg_3549, B8G9N4), metK (Cagg_3565, B8G9Q0)
  L-methionine + ATP + H2O = S-adenosyl-L-methionine + phosphate + diphosphate [RHEA:21080]
